# Two-component system - Rhodococcus gordoniae
KEGG pathway rgor02020
Organism: Rhodococcus gordoniae (Prokaryotes > Bacteria > Actinomycetota > Rhodococcus)
Projected from a reference pathway through KEGG orthologs, so not all of it need apply to this organism.
Class: Environmental Information Processing > Signal transduction

Two-component signal transduction systems enable bacteria to sense, respond, and adapt to changes in their environment or in their intracellular state. Each two-component system consists of a sensor protein-histidine kinase (HK) and a response regulator (RR). In the prototypical two-component pathway, the sensor HK phosphorylates its own conserved His residue in response to a signal(s) in the environment. Subsequently, the phosphoryl group of HK is transferred onto a specific Asp residue on the RR. The activated RR can then effect changes in cellular physiology, often by regulating gene expression. Two-component pathways thus often enable cells to sense and respond to stimuli by inducing changes in transcription.

Interactions and regulation (reference wiring, genes placed by orthology):
  Key: -> activation, -| inhibition, => induced expression, =| repressed expression, --- binding, -+- dissociation, ..> indirect effect, -/- lost interaction, ... state change.
  Orthophosphate is linked to NMQ04_16185 [senX3] (relation type not given)
  NMQ04_16185 [senX3] -> NMQ04_16180 [regX3] (phosphorylation)
  NMQ04_16180 [regX3] => pstS; NMQ04_16185 [senX3]
  Potassium cation -> NMQ04_21305 [kdpD]
  NMQ04_21305 [kdpD] -> NMQ04_21310 [kdpE] (phosphorylation)
  NMQ04_21310 [kdpE] => kdpA; kdpB; NMQ04_21300 [kdpC]
  NMQ04_04680 [mprB] -> NMQ04_04675 [mprA] (phosphorylation)
  NMQ04_04675 [mprA] => NMQ04_04685 [pepD]
  CO is linked to NMQ04_04465 [devS] (relation type not given)
  NMQ04_04465 [devS] -> NMQ04_04460 [devR] (phosphorylation)
  Nitric oxide is linked to NMQ04_04465 [devS] (relation type not given)
  mtrB -> mtrA (phosphorylation)
  mtrA => dnaA
  NMQ04_08345 [glnD] -> NMQ04_08340 [glnB]

Genes:
  NMQ04_09565: alkaline phosphatase D family protein [K01113; EC 3.1.3.1]
  NMQ04_16980: alkaline phosphatase D family protein [K01113; EC 3.1.3.1]
  NMQ04_16185: ATP-binding protein [K07768; EC 2.7.13.3]
  NMQ04_16180: response regulator transcription factor [K07776]
  pstS (NMQ04_03455): phosphate ABC transporter substrate-binding protein PstS [K02040]
  NMQ04_05960: trypsin-like peptidase domain-containing protein [K04771; EC 3.4.21.107]
  NMQ04_21305: sensor histidine kinase KdpD [K07646; EC 2.7.13.3]
  NMQ04_21310: response regulator [K07667]
  kdpA (NMQ04_21290): potassium-transporting ATPase subunit KdpA [K01546]
  kdpB (NMQ04_21295): potassium-transporting ATPase subunit KdpB [K01547; EC 7.2.2.6]
  NMQ04_21300: potassium-transporting ATPase subunit C [K01548]
  NMQ04_09905: COX15/CtaA family protein [K02259; EC 1.17.99.9]
  NMQ04_04680: HAMP domain-containing histidine kinase [K07653; EC 2.7.13.3]
  NMQ04_04675: response regulator transcription factor [K07669]
  NMQ04_04685: trypsin-like peptidase domain-containing protein [K08372; EC 3.4.21.-]
  mtrB (NMQ04_14395): MtrAB system histidine kinase MtrB [K07654; EC 2.7.13.3]
  mtrA (NMQ04_14400): MtrAB system response regulator MtrA [K07670]
  dnaA (NMQ04_00005): chromosomal replication initiator protein DnaA [K02313]
  NMQ04_08715: metal ABC transporter substrate-binding protein [K11601]
  NMQ04_08710: metal ABC transporter ATP-binding protein [K11603; EC 7.2.2.5]
  NMQ04_08705: metal ABC transporter permease [K11602]
  NMQ04_05995: CoA ester lyase [K01644; EC 4.1.3.34]
  NMQ04_08485: CoA ester lyase [K01644; EC 4.1.3.34]
  NMQ04_18590: CoA ester lyase [K01644; EC 4.1.3.34]
  NMQ04_20310: CoA ester lyase [K01644; EC 4.1.3.34]
  NMQ04_21460: CoA ester lyase [K01644; EC 4.1.3.34]
  NMQ04_21515: CoA ester lyase [K01644; EC 4.1.3.34]
  NMQ04_06075: NADP-dependent malic enzyme [K00027; EC 1.1.1.38]
  NMQ04_07800: OFA family MFS transporter [K08177]
  NMQ04_08740: nitrate reductase subunit alpha [K00370; EC 1.7.5.1, 1.7.99.-]
  narH (NMQ04_08745): nitrate reductase subunit beta [K00371; EC 1.7.5.1, 1.7.99.-]
  narI (NMQ04_08755): respiratory nitrate reductase subunit gamma [K00374; EC 1.7.5.1, 1.7.99.-]
  narJ (NMQ04_08750): nitrate reductase molybdenum cofactor assembly chaperone [K00373]
  NMQ04_04465: GAF domain-containing protein [K07682; EC 2.7.13.3]
  NMQ04_04460: response regulator transcription factor [K07695]
  NMQ04_02010: TadA family conjugal transfer-associated ATPase [K02283; EC 7.4.2.8]
  NMQ04_02015: type II secretion system F family protein [K12510]
  NMQ04_02020: type II secretion system F family protein [K12511]
  NMQ04_08345: [protein-PII] uridylyltransferase [K00990; EC 2.7.7.59]
  NMQ04_08340: P-II family nitrogen regulator [K04751]
  glnA (NMQ04_12945): type I glutamate--ammonia ligase [K01915; EC 6.3.1.2]
  glnA (NMQ04_12970): type I glutamate--ammonia ligase [K01915; EC 6.3.1.2]
  NMQ04_21415: glutamine synthetase family protein [K01915; EC 6.3.1.2]
  NMQ04_22435: glutamine synthetase family protein [K01915; EC 6.3.1.2]
  NMQ04_01705: acetyl-CoA C-acetyltransferase [K00626; EC 2.3.1.9]
  NMQ04_02695: acetyl-CoA C-acetyltransferase [K00626; EC 2.3.1.9]
  NMQ04_02885: thiolase domain-containing protein [K00626; EC 2.3.1.9]
  NMQ04_04905: acetyl-CoA acetyltransferase [K00626; EC 2.3.1.9]
  NMQ04_07065: thiolase family protein [K00626; EC 2.3.1.9]
  NMQ04_07530: acetyl-CoA C-acetyltransferase [K00626; EC 2.3.1.9]
  NMQ04_18270: acetyl-CoA C-acetyltransferase [K00626; EC 2.3.1.9]
  NMQ04_19585: acetyl-CoA C-acetyltransferase [K00626; EC 2.3.1.9]
  NMQ04_20185: acetyl-CoA C-acetyltransferase [K00626; EC 2.3.1.9]
  NMQ04_03270: cation:dicarboxylase symporter family transporter [K11103]
  NMQ04_01940: Crp/Fnr family transcriptional regulator [K10914]
  NMQ04_20455: glutaminase [K01425; EC 3.5.1.2]
  NMQ04_03385: cytochrome ubiquinol oxidase subunit I [K00425; EC 7.1.1.7]
  cydB (NMQ04_03390): cytochrome d ubiquinol oxidase subunit II [K00426; EC 7.1.1.7]
  NMQ04_13040: low molecular weight phosphotyrosine protein phosphatase [K25307; EC 3.1.3.48]
  NMQ04_17595: protein tyrosine phosphatase [K25307; EC 3.1.3.48]

Compounds on the reference map, across all species:
Oxygen; Orthophosphate; Pyruvate; L-Glutamate; D-Glucose; Manganese; Oxaloacetate; Zinc cation; Succinate; L-Aspartate; L-Glutamine; Copper; Nitrite; D-Glucose 6-phosphate; Fumarate; (S)-Malate; Citrate; Acetoacetate; CO; Potassium cation; Nitrate; Hydrogen; Nickel; Magnesium cation; Ubiquinone; Nitric oxide; L-Noradrenaline; Nitrogen; L-Adrenaline; Menaquinone; L-Fucose; Trimethylamine N-oxide; Bacitracin; Tetrathionate; (3R)-3-Hydroxydodecanoyl-[acyl-carrier protein]; 2-Demethylmenaquinone; Fe-enterobactin; Vancomycin; Lead; Polymyxin B; N-(3-(S)-Hydroxybutyryl)homoserine lactone; 3-Hydroxy-palmitic acid methyl ester; Ramoplanin A2; Colistin sulfate; Fe3+; AI-2; 3',5'-Cyclic diGMP; CAI-1; 12-Methyltetradecanoic acid; cis-11-Methyl-2-dodecenoic acid; AIP-1; CSP; AIP-2; AIP-3; AIP-4; AgrD1 peptide

Related pathways:
  Oxidative phosphorylation; Peptidoglycan biosynthesis; Nitrogen metabolism; Bacterial secretion system
